Carbohydrate metabolism > starch metabolism > degradation > sugar translocation > glucose transporter (GlcT)
Cucumis sativus L., MapMan bin assignment (PLAZA 5.0)

Identifier: 3.2.3.4.2
Parent bin: Carbohydrate metabolism > starch metabolism > degradation > sugar translocation

Genes assigned to this bin (1):
- CsaV3_3G020210
